L-methionine biosynthesis via salvage pathway in Prevotella nigrescens CC14M

Class: Amino-acid biosynthesis. Proteins placed by automatic annotation (unreviewed entries).

Other members. Genes: HMPREF1173_02168 (V8CI49)
